2315729.3 (emmamglass/ProbioticsAndWomensHealth): genome-scale metabolic model of Paenibacillus ottowii
File 2315729.3.sbml in the GitHub repository emmamglass/ProbioticsAndWomensHealth.

The model has 1387 reactions, 1444 metabolites and 1577 genes. Metabolites by compartment: cytosol 1395, extracellular 49.
The model file names no subsystems; reactions are grouped by the subsystem or pathway that their identifiers have in BiGG, VMH, KEGG or MetaCyc, so a group may be only a fragment of its pathway.

Subsystems (reactions, genes):
- Reactions with no subsystem: 116, 300
- Purine metabolism: 85, 140
- Pyrimidine metabolism: 73, 88
- Exchange and demand reactions: 50, 0
- Porphyrin and chlorophyll metabolism: 45, 57
- Fatty acid biosynthesis: 42, 42
- Cysteine and methionine metabolism: 40, 53
- Transport: 40, 0
- Arginine and proline metabolism: 37, 58
- Glycolysis / Gluconeogenesis: 33, 70
- Metabolism of xenobiotics by cytochrome P450: 31, 10
- Pentose phosphate pathway: 26, 39
- Glycine, serine and threonine metabolism: 25, 40
- Glycerophospholipid metabolism: 24, 30
- Pentose and glucuronate interconversions: 23, 31
- Fructose and mannose metabolism: 22, 36
- Galactose metabolism: 22, 39
- Phenylalanine metabolism: 20, 31
- Nicotinate and nicotinamide metabolism: 19, 36
- Alanine, aspartate and glutamate metabolism: 19, 34
- Phenylalanine, tyrosine and tryptophan biosynthesis: 19, 32
- Amino sugar and nucleotide sugar metabolism: 18, 33
- Starch and sucrose metabolism: 18, 47
- Folate biosynthesis: 17, 28
- Ubiquinone and other terpenoid-quinone biosynthesis: 17, 38
- One carbon pool by folate: 17, 19
- Valine, leucine and isoleucine biosynthesis: 17, 18
- Valine, leucine and isoleucine degradation: 16, 13
- Histidine metabolism: 15, 16
- Glycerolipid metabolism: 14, 32
- Pantothenate and CoA biosynthesis: 14, 21
- Terpenoid backbone biosynthesis: 14, 14
- Lysine biosynthesis: 13, 34
- Pyruvate metabolism: 13, 35
- Chlorocyclohexane and chlorobenzene degradation: 12, 10
- Vitamin B6 metabolism: 12, 12
- Citrate cycle (TCA cycle): 12, 17
- Riboflavin metabolism: 11, 19
- Glyoxylate and dicarboxylate metabolism: 11, 28
- Thiamine metabolism: 11, 15
- Tryptophan metabolism: 10, 17
- Butanoate metabolism: 10, 10
- Propanoate metabolism: 9, 13
- Fatty acid elongation: 9, 3
- Methane metabolism: 9, 12
- Peptidoglycan biosynthesis: 8, 18
- Sulfur metabolism: 8, 11
- Chloroalkane and chloroalkene degradation: 8, 14
- Selenocompound metabolism: 8, 34
- Drug metabolism - other enzymes: 8, 11
- Aminobenzoate degradation: 7, 19
- Streptomycin biosynthesis: 7, 22
- Inositol phosphate metabolism: 7, 15
- Limonene and pinene degradation: 7, 14
- Benzoate degradation: 7, 14
- beta-Alanine metabolism: 7, 7
- Nitrogen metabolism: 6, 24
- Tyrosine metabolism: 6, 9
- Ascorbate and aldarate metabolism: 6, 12
- Glucosinolate biosynthesis: 6, 1
- Glutathione metabolism: 5, 9
- Sphingolipid metabolism: 5, 21
- Biosynthesis of 12-, 14- and 16-membered macrolides: 5, 3
- Biotin metabolism: 5, 4
- Styrene degradation: 4, 9
- Drug metabolism - cytochrome P450: 4, 6
- Fatty Acid Degradation: 4, 9
- Monoterpenoid biosynthesis: 4, 1
- Phenylpropanoid biosynthesis: 4, 13
- Ether lipid metabolism: 4, 4
- D-Glutamine and D-glutamate metabolism: 4, 6
- Lysine degradation: 3, 5
- Retinol metabolism: 3, 4
- Synthesis and degradation of ketone bodies: 3, 4
- Carbon fixation in photosynthetic organisms: 3, 6
- Nitrotoluene degradation: 3, 5
- Lipoic acid metabolism: 3, 5
- Caprolactam degradation: 3, 11
- Butirosin and neomycin biosynthesis: 3, 5
- D-Alanine metabolism: 3, 10
- Arachidonic acid metabolism: 3, 5
- Tetracycline biosynthesis: 3, 2
- Fluorobenzoate degradation: 3, 3
- Lipopolysaccharide biosynthesis: 3, 3
- Phosphonate and phosphinate metabolism: 3, 3
- Naphthalene degradation: 2, 5
- Penicillin and cephalosporin biosynthesis: 2, 9
- molybdenum cofactor biosynthesis: 2, 7
- Cyanoamino acid metabolism: 2, 9
- N-Glycan biosynthesis: 2, 7
- Biosynthesis of ansamycins: 2, 5
- Steroid degradation: 2, 2
- Aminoacyl-tRNA biosynthesis: 2, 4
- Taurine and hypotaurine metabolism: 2, 3
- Biosynthesis of type II polyketide products: 2, 2
- Polyketide sugar unit biosynthesis: 2, 2
- Carbon fixation pathways in prokaryotes: 2, 3
- Toluene degradation: 2, 2
- Xylene degradation: 2, 1
- lactose degradation II: 1, 8
- Glycosphingolipid biosynthesis - ganglio series: 1, 1
- Biosynthesis of siderophore group nonribosomal peptides: 1, 1
- Biosynthesis of unsaturated fatty acids: 1, 18
- ribose phosphorylation: 1, 1
- superpathway of cytosolic glycolysis (plants), pyruvate dehydrogenase and TCA cycle: 1, 4
- citrate lyase activation: 1, 3
- Steroid biosynthesis: 1, 1
- pyruvate fermentation to acetate and lactate I: 1, 7
- superpathway of seleno-compound metabolism: 1, 6
- C5-Branched dibasic acid metabolism: 1, 2
- fructoselysine and psicoselysine degradation: 1, 3
- cyanate degradation: 1, 6
- enterobacterial common antigen biosynthesis: 1, 2
- Steroid hormone biosynthesis: 1, 1
- acetyl-CoA fermentation to butanoate II: 1, 1
- S-methyl-5'-thioadenosine degradation III: 1, 2
- Isoflavonoid biosynthesis: 1, 1
- base-degraded thiamine salvage: 1, 1
- glycerol degradation V: 1, 4
- beta-alanine biosynthesis II: 1, 2
- superpathway of (Kdo)2-lipid A biosynthesis: 1, 1
- unsaturated, even numbered fatty acid beta-oxidation: 1, 1
- nylon-6 oligomer degradation: 1, 1
- trehalose degradation I (low osmolarity): 1, 1
- iron reduction and absorption: 1, 0
- superpathway of fatty acid biosynthesis initiation (E. coli): 1, 0
- nitrate reduction I (denitrification): 1, 0
- rubber biosynthesis: 1, 0
- L-lysine biosynthesis I: 1, 0
- mevalonate pathway II (archaea): 1, 0
- poly(ribitol phosphate) wall teichoic acid biosynthesis I (B. subtilis): 1, 0
- type IV lipoteichoic acid biosynthesis (S. pneumoniae): 1, 0

Biomass reaction Biomass Reaction: 0.4 Protein biosynthesis + 0.15 RNA transcription + 0.05 DNA replication + 0.05 Lipid + 0.2 Cell Wall polymer + 0.2 Cofactor Pool + 20 H2O + 20 ATP => Biomass + 20 ADP + 20 Phosphate